Oxidative phosphorylation in Thiobacillus denitrificans

Class: Energy metabolism. Proteins placed by automatic annotation (unreviewed entries).

Member: cytochrome-c oxidase (EC 7.1.1.9). Genes: ABW22_04500 (A0A106BS49), ABW22_03650 (A0A106BSL6), ABW22_04445 (A0A119CWX6)
  4 Fe(II)-[cytochrome c] + O2 + 8 H(+)(in) = 4 Fe(III)-[cytochrome c] + 2 H2O + 4 H(+)(out) [RHEA:11436]
Other members. Genes: ABW22_04515 (A0A119CWY3), ABW22_03635 (A0A119CX87)
